# ZBTB34
Organism: Homo sapiens
Evidence: text mining, prediction, high-throughput screens or automatic expansion of pathway diagrams; not curated as such by hand
Identifier: Q8NCN2
Protein name: Zinc finger and BTB domain-containing protein 34

Text-mined or predicted regulation:
Transcription factors without a cited paper, each regulates transcription of ZBTB34: CEBPA, E2F4, EGR1, ESR1, ETS1, FOXA1, HNF4A, MITF, STAT1, TFAP2C [PAZAR, DoRothEA confidence D]; CTCF [ENCODE-proximal, HOCOMOCO, JASPAR, PAZAR, DoRothEA confidence C]; MBD3 [ReMap, DoRothEA confidence D]